A KEGG organism pathway
Organism: Macrotis lagotis (bilby) (Eukaryotes > Animals > Mammals > other Metatheria)
The steps and any description are KEGG's general ones. This genome's genes are matched to them by orthology.
Only part of this genome's gene assignments is listed here.

Interactions and regulation (reference wiring, genes placed by orthology):
Key: -> activation, -| inhibition, => induced expression, =| repressed expression, --- binding, -+- dissociation, ..> indirect effect, -/- lost interaction, ... state change.
AMFR -> the complex of RPS27A group (RPS27A, UBB, UBC, 141522546 [RP-S27Ae]) + MFN1 group (MFN1, MFN2, RHOT1, RHOT2, FKBP8, TOMM70) (ubiquitination)
SMURF1/SMURF2 -> the complex of RPS27A group + MFN1 group (ubiquitination)
TRAF2 -> the complex of RPS27A group + MFN1 group (ubiquitination)
the complex of PINK1 + TOMM40L + TOMM70 + TOMM20/TOMM20L/141501588 [TOM20] + TOMM7 -> SIAH1; ARIH1; BECN1
the complex of PINK1 + TOMM40L + TOMM70 + TOMM20/TOMM20L/141501588 [TOM20] + TOMM7 -> PRKN (phosphorylation)
ARIH1 -> the complex of RPS27A group + MFN1 group (ubiquitination)
SIAH1 -> the complex of RPS27A group + MFN1 group (ubiquitination)
PRKN -> the complex of RPS27A group + MFN1 group (ubiquitination)
PRKN -| MFN2
PINK1 -> BCL2L1/141498448 [BCL2L1] (phosphorylation)
BCL2L1/141498448 [BCL2L1] -| PGAM5
PGAM5 -| FUNDC1 (dephosphorylation)
FUNDC1 --- GABARAPL2 group (GABARAPL2, GABARAP, MAP1LC3B, MAP1LC3C, 141493362 [GABARAP])
HUWE1 -> the complex of RPS27A group + MFN1 group (ubiquitination)
MUL1 -> the complex of RPS27A group + MFN1 group (ubiquitination)
TBK1 -> 141505903 [SQSTM1]; CALCOCO2; OPTN (phosphorylation)
CALCOCO2 --- GABARAPL2 group
141505903 [SQSTM1] --- GABARAPL2 group
OPTN --- GABARAPL2 group
USP8 -> PRKN
USP15 -| MFN1 group
MFN1 group --- TAX1BP1; 141505903 [SQSTM1]; CALCOCO2; OPTN; NBR1
TAX1BP1 --- GABARAPL2 group
NBR1 --- GABARAPL2 group
USP30 -| MFN1 group
CSNK2A2/CSNK2A1/CSNK2B -| FUNDC1 (phosphorylation)
SRC -| FUNDC1 (phosphorylation)
ULK1 -> FUNDC1; 141520337 [BNIP3] (phosphorylation)
141520337 [BNIP3] --- GABARAPL2 group
EIF2AK3 phosphorylates EIF2S1
EIF2S1 -> ATF4
ATF4 => PRKN
HRAS group (HRAS, KRAS, NRAS, MRAS, RRAS, RRAS2) -> HIF1A (indirect effect)
HIF1A => 141520337 [BNIP3]
MAPK9/MAPK10/MAPK8 -> JUN (phosphorylation)
E2F1 => 141520337 [BNIP3]
RELA =| 141520337 [BNIP3]
FKBP8 --- GABARAPL2 group
MUL1 --- GABARAPL2 group
SAMM50 --- GABARAPL2 group
PHB2 --- GABARAPL2 group
NLRX1 --- GABARAPL2 group
MTX3/MTX2 --- GABARAPL2 group
RABGEF1 -> RAB5B/RAB5C/141517626 [RAB5A]
the complex of MON1A/MON1B + CCZ1 -> RAB7A/RAB7B
PRKN -> MITF; TFE3 (indirect effect)
FIS1 -> TBC1D15/TBC1D17/141514715 [TBC1D15]
TBC1D15/TBC1D17/141514715 [TBC1D15] -> RAB7A/RAB7B

Genes:
HRAS (141518566): GTPase HRas [K02833]
RPS27A (141501938): ubiquitin-ribosomal protein eS31 fusion protein [K02977]
141522546: ubiquitin-ribosomal protein eS31 fusion protein-like [K02977]
CSNK2A2 (141496387): casein kinase II subunit alpha [K03097; EC 2.7.11.1]
CSNK2A1 (141505723): casein kinase II subunit alpha [K03097; EC 2.7.11.1]
CSNK2B (141523494): casein kinase II subunit beta [K03115]
TRAF2 (141505114): TNF receptor-associated factor 2 [K03173; EC 2.3.2.27]
EIF2S1 (141522564): translation initiation factor 2 subunit 1 [K03237]
ATF4 (141515428): cyclic AMP-dependent transcription factor ATF-4 [K04374]
MAPK9 (141505911): mitogen-activated protein kinase 8/9/10 (c-Jun N-terminal kinase) [K04440; EC 2.7.11.24]
MAPK10 (141517534): mitogen-activated protein kinase 8/9/10 (c-Jun N-terminal kinase) [K04440; EC 2.7.11.24]
MAPK8 (141521017): mitogen-activated protein kinase 8/9/10 (c-Jun N-terminal kinase) [K04440; EC 2.7.11.24]
JUN (141512408): transcription factor AP-1 [K04448]
TP53 (141514581): tumor protein p53 [K04451]
SIAH1 (141505510): E3 ubiquitin-protein ligase SIAH1 [K04506; EC 2.3.2.27]
PRKN (141488164): parkin [K04556; EC 2.3.2.31]
141498448: Bcl-2-like 1 (apoptosis regulator Bcl-X) [K04570]
BCL2L1 (141505734): Bcl-2-like 1 (apoptosis regulator Bcl-X) [K04570]
SMURF1 (141499705): E3 ubiquitin ligase SMURF1/2 [K04678; EC 2.3.2.26]
SMURF2 (141514196): E3 ubiquitin ligase SMURF1/2 [K04678; EC 2.3.2.26]
SP1 (141514743): transcription factor Sp1 [K04684]
RELA (141518767): transcription factor p65 [K04735]
TBK1 (141515001): TANK-binding kinase 1 [K05410; EC 2.7.11.10]
PINK1 (141509033): PTEN induced putative kinase 1 [K05688; EC 2.7.11.1]
SRC (141505773): tyrosine-protein kinase Src [K05704; EC 2.7.10.2]
MFN2 (141509135): mitofusin 2 [K06030; EC 3.6.5.-]
SAMM50 (141515499): outer membrane protein insertion porin family [K07277]
KRAS (141493218): GTPase KRas [K07827]
NRAS (141488434): GTPase NRas [K07828]
RRAS (141509875): Ras-related protein R-Ras [K07829]
RRAS2 (141518316): Ras-related protein R-Ras2 [K07830]
MRAS (141507315): Ras-related protein M-Ras [K07831]
RHOT1 (141488686): mitochondrial Rho GTPase 1 [K07870; EC 3.6.5.-]
RHOT2 (141495578): mitochondrial Rho GTPase 2 [K07871; EC 3.6.5.-]
141517626: Ras-related protein Rab-5A [K07887]
RAB5B (141515117): Ras-related protein Rab-5B [K07888]
RAB5C (141513748): Ras-related protein Rab-5C [K07889]
RAB7A (141496173): Ras-related protein Rab-7A [K07897; EC 3.6.5.2]
RAB7B (141513048): Ras-related protein Rab-7B [K07898]
HIF1A (141522482): hypoxia-inducible factor 1 alpha [K08268]
BECN1 (141513715): beclin [K08334]
141493362: GABA(A) receptor-associated protein [K08341]
GABARAPL2 (141497106): GABA(A) receptor-associated protein [K08341]
GABARAP (141514543): GABA(A) receptor-associated protein [K08341]
UBB (141488866): ubiquitin B/C [K08770]
UBC (141501444): ubiquitin B/C [K08770]
EIF2AK3 (141495637): eukaryotic translation initiation factor 2-alpha kinase 3 [K08860; EC 2.7.11.1]
TFE3 (141503023): transcription factor E3 [K09105]
FOXO3 (141487772): forkhead box protein O3 [K09408]
MITF (141496313): microphthalmia-associated transcription factor [K09455]
FKBP8 (141501081): FK506-binding protein 8 [K09574; EC 5.2.1.8]
MAP1LC3B (141498459): microtubule-associated protein 1 light chain [K10435]
MAP1LC3C (141513251): microtubule-associated protein 1 light chain [K10435]
HUWE1 (141498511): E3 ubiquitin-protein ligase HUWE1 [K10592; EC 2.3.2.26]
AMFR (141505440): E3 ubiquitin-protein ligase AMFR [K10636; EC 2.3.2.36]
TOMM40L (141488238): mitochondrial import receptor subunit TOM40 [K11518]
USP8 (141521791): ubiquitin carboxyl-terminal hydrolase 8 [K11839; EC 3.4.19.12]
USP30 (141501785): ubiquitin carboxyl-terminal hydrolase 30 [K11851; EC 3.4.19.12]
ARIH1 (141520807): ariadne-1 [K11968; EC 2.3.2.31]
NLRX1 (141507520): NLR family member X1 [K12653]
VCP (141495147): transitional endoplasmic reticulum ATPase [K13525]
141505903: sequestosome 1 [K14381]
141520337: LOW QUALITY PROTEIN: BCL2/adenovirus E1B 19 kDa protein-interacting protein 3-like [K15464]
PGAM5 (141501297): serine/threonine-protein phosphatase PGAM5 [K15637; EC 3.1.3.16]
MUL1 (141509040): E3 ubiquitin-protein ligase MUL1 [K15688; EC 2.3.2.27]
PHB2 (141493327): prohibitin 2 [K17081]
E2F1 (141505884): transcription factor E2F1 [K17454]
TOMM70 (141507038): mitochondrial import receptor subunit TOM70 [K17768]
141501588: mitochondrial import receptor subunit TOM20 [K17770]
TOMM20 (141513288): mitochondrial import receptor subunit TOM20 [K17770]
TOMM20L (141522450): mitochondrial import receptor subunit TOM20 [K17770]
TOMM7 (141494362): mitochondrial import receptor subunit TOM7 [K17771]
MTX3 (141496902): metaxin [K17776]
MTX2 (141507714): metaxin [K17776]
ATG9A (141490912): autophagy-related protein 9 [K17907]
ATG9B (141492720): autophagy-related protein 9 [K17907]
FIS1 (141514502): mitochondrial fission 1 protein [K17969]
FUNDC1 (141506928): FUN14 domain-containing protein 1 [K17986]
NBR1 (141513704): next to BRCA1 gene 1 protein [K17987]
TBC1D17 (141509855): TBC1 domain family member 17 [K19945]
OPTN (141493161): optineurin [K19946]
RABGEF1 (141488875): Rab5 GDP/GTP exchange factor [K20131]
141514715: TBC1 domain family member 15 [K20168]
TBC1D15 (141514959): TBC1 domain family member 15 [K20168]
MON1A (141496007): vacuolar fusion protein MON1 [K20195]
MON1B (141497851): vacuolar fusion protein MON1 [K20195]
USP15 (141515011): ubiquitin carboxyl-terminal hydrolase 15 [K21343; EC 3.4.19.12]
TAX1BP1 (141494406): Tax1-binding protein 1 [K21347]
CALCOCO2 (141513903): calcium-binding and coiled-coil domain-containing protein 2 [K21348]
MFN1 (141490748): mitofusin 1 [K21356; EC 3.6.5.-]
ULK1 (141501337): serine/threonine-protein kinase ULK1 [K21357; EC 2.7.11.1]
CCZ1 (141502737): vacuolar fusion protein CCZ1, animal type [K27045]

Name of this pathway: Mitophagy - animal - Macrotis lagotis (bilby)
KEGG pathway mlao04137
Class: Cellular Processes > Transport and catabolism
